MapMan bin: Protein modification > phosphorylation > CK protein kinase superfamily > protein kinase (MLK)
Species: Zea mays
Database: MapMan bin assignment (MapMan store resource 537)
Identifier: 18.4.4.2
Parent bin: Protein modification > phosphorylation > CK protein kinase superfamily

Genes assigned to this bin (12):
LOC103634319, Zm00001d040405, Zm00001d042649, LOC100273539, LOC100286103, LOC103634938, LOC103649605, LOC100384745, LOC100502202, LOC100383451, Zm00001d046903, LOC100285738
